Pyrimidine biosynthesis in Thermophilibacter immobilis LZLJ-2

Genome GCF_015277515.1 (Actinomycetota); 8 of 10 orthologous groups present.

- PyrB, Asparta (COG0540; Hte carbamoyltransferase, catalytic subunit): INP52_RS04460 (WP_194372743.1, 311 aa)
- AllB, Dihydroorotase (COG0044; EC 3.5.2.3): INP52_RS04465 (WP_194372744.1, 434 aa), INP52_RS07470 (WP_194370482.1, 455 aa)
- PyrD, Dihydroorotate dehydrogenase (COG0167; EC 1.3.5.2): INP52_RS04475 (WP_194372869.1, 309 aa)
- PyrE, Orotate phosphoribosyltransferase (COG0461; EC 2.4.2.10): INP52_RS01710 (WP_194371850.1, 220 aa)
- PyrF, Orotidine-5'-phosphate decarboxylase (COG0284; EC 4.1.1.23): INP52_RS04480 (WP_194372746.1, 240 aa)
- Adk, Adenylate kinase (COG0563; EC 2.7.4.3): INP52_RS08650 (WP_194372931.1, 208 aa)
- PyrH, Uridylate kinase (COG0528; EC 2.7.4.22): INP52_RS05270 (WP_194369684.1, 242 aa)
- PyrG, CTP synthase (UTP-ammonia lyase) (COG0504; EC 6.3.4.2): INP52_RS06570 (WP_194370160.1, 549 aa)
Not found in this genome: PyrC (COG0418), Ndk (COG0105)
